Organism: Paracellulophaga baltica. Proteins placed by automatic annotation (unreviewed entries).

Sub-pathway: phosphatidylethanolamine from CDP-diacylglycerol
Step 2 of 2: phosphatidylserine decarboxylase (EC 4.1.1.65). Genes: psd (SAMN04487992_11343, A0A1G7KLS5)
  a 1,2-diacyl-sn-glycero-3-phospho-L-serine + H(+) = a 1,2-diacyl-sn-glycero-3-phosphoethanolamine + CO2 [RHEA:20828]

Pathway: phosphatidylethanolamine biosynthesis (phospholipid metabolism) in Paracellulophaga baltica.
